One subsystem of AGORA2 Collinsella intestinalis DSM 13280, a genome-scale metabolic model of Collinsella intestinalis DSM 13280, version 2.01: 13 reactions and 11 genes.

1. Deoxyribokinase, EC 2.7.1.15
   ATP + 2-deoxy-D-ribose → 2-deoxy-D-ribose 5-phosphate(2-) + ADP + H+  (cytosol)
   Genes: 521003.7.peg.102

2. 2-Deoxy-D-ribose-5-phosphate acetaldehyde-lyase, EC 4.1.2.4
   2-deoxy-D-ribose 5-phosphate(2-) ⇌ Acetaldehyde + Glyceraldehyde 3-phosphate  (cytosol)
   Genes: 521003.7.peg.1426

3. Transaldolase, EC 2.2.1.2
   Glyceraldehyde 3-phosphate + Sedoheptulose 7-phosphate ⇌ D-Erythrose 4-phosphate + D-Fructose 6-phosphate  (cytosol)
   Genes: 521003.7.1367_41.peg

4. Sedoheptulose 1,7-bisphosphate D-glyceraldehyde-3-phosphate-lyase, EC 4.1.2.13
   Sedoheptulose 1,7-bisphosphate ⇌ Dihydroxyacetone phosphate + D-Erythrose 4-phosphate  (cytosol)
   Genes: 521003.7.peg.1255

5. Transketolase, EC 2.2.1.1
   D-Erythrose 4-phosphate + D-xylulose 5-phosphate(2-) ⇌ D-Fructose 6-phosphate + Glyceraldehyde 3-phosphate  (cytosol)
   Genes: 521003.7.1365_43.peg or 521003.7.1366_44.peg

6. Transketolase, EC 2.2.1.1
   alpha-D-Ribose 5-phosphate + D-xylulose 5-phosphate(2-) ⇌ Glyceraldehyde 3-phosphate + Sedoheptulose 7-phosphate  (cytosol)
   Genes: 521003.7.1365_43.peg or 521003.7.1366_44.peg

7. ATPSedoheptulose 7-phosphate 1-phosphotransferase, EC 2.7.1.11
   ATP + Sedoheptulose 7-phosphate → ADP + H+ + Sedoheptulose 1,7-bisphosphate  (cytosol)
   Genes: 521003.7.peg.584

8. 2-Deoxy-D-Ribose 1-Phosphate 1, 5-Phosphomutase Ec:5.4.2.7
   2-Deoxy-D-ribose 1-phosphate ⇌ 2-deoxy-D-ribose 5-phosphate(2-)  (cytosol)
   Genes: 521003.7.peg.1427

9. Phosphopentomutase, EC 5.4.2.-, 5.4.2.2, 5.4.2.7
   alpha-D-Ribose 1-phosphate ⇌ alpha-D-Ribose 5-phosphate  (cytosol)
   Genes: 521003.7.peg.1427

10. Phosphoribosylpyrophosphate Synthetase, EC 2.7.6.1
   ATP + alpha-D-Ribose 5-phosphate ⇌ AMP + H+ + 5-Phospho-alpha-D-ribose 1-diphosphate  (cytosol)
   Genes: 521003.7.peg.875

11. Ribose-5-Phosphate Isomerase, EC 5.3.1.6
   alpha-D-Ribose 5-phosphate ⇌ D-ribulose 5-phosphate(2-)  (cytosol)
   Genes: 521003.7.peg.900

12. Ribulose 5-Phosphate 3-Epimerase, EC 5.1.3.1
   D-ribulose 5-phosphate(2-) ⇌ D-xylulose 5-phosphate(2-)  (cytosol)
   Genes: 521003.7.peg.1159

13. Ribokinase, EC 2.7.1.15
   ATP + D-ribose → ADP + H+ + alpha-D-Ribose 5-phosphate  (cytosol)
   Genes: 521003.7.peg.102

Subsystem: Pentose phosphate pathway